# RNA biosynthesis > RNA polymerase II-dependent transcription > transcription co-activation > MEDIATOR complex > regulatory kinase module > component CycC

Organism: Arabidopsis thaliana
Source: MapMan bin assignment (MapMan store resource 532)

Genes assigned to this bin (2):
- AT5G48630 (Cyclin family protein)
- AT5G48640 (Cyclin family protein)

Identifier: 15.3.4.4.4.4
Parent bin: RNA biosynthesis > RNA polymerase II-dependent transcription > transcription co-activation > MEDIATOR complex > regulatory kinase module
